Acetoin degradation in Pseudonocardia broussonetiae

Class: Ketone degradation. Proteins placed by automatic annotation (unreviewed entries).

Other members. Genes: HOP40_31670 (A0A6M6JT54)
